One subsystem of AGORA2 Enterococcus cecorum DSM 20682, a genome-scale metabolic model of Enterococcus cecorum DSM 20682, version 2.01: 487 reactions and 139 genes (part 1 of 3).

1. 1,2 diacylglycerol transport (extracellular to cytoplasm, n-C18:0)
   1,2-Diacyl-sn-glycerol (dioctadecanoyl, n-C18:0) [extracellular space] → 1,2-Diacyl-sn-glycerol (dioctadecanoyl, n-C18:0) [cytosol]

2. 1,5-Diaminopentane (cadaverine) export
   1,5-Diaminopentane [cytosol] → 1,5-Diaminopentane [extracellular space]

3. Transport of D-Glucuronate (in),1-hydroxy S-ibuprofen-glucuronide
   1-hydroxy S-ibuprofen-glucuronide [extracellular space] → 1-hydroxy S-ibuprofen-glucuronide [cytosol]
   Genes: 1121864.4.445_58.peg

4. beta-glucuronidase reaction product export,1-hydroxy S-ibuprofen
   1-hydroxy S-ibuprofen [cytosol] → 1-hydroxy S-ibuprofen [extracellular space]

5. transport of D-Glucuronate 1-OH-midazolam-glucuronide
   1-OH-midazolam-glucuronide [extracellular space] → 1-OH-midazolam-glucuronide [cytosol]
   Genes: 1121864.4.445_58.peg

6. beta-glucuronidase reaction product export 1-OH-midazolam
   1-OH-midazolam [cytosol] → 1-OH-midazolam [extracellular space]

7. transport of D-Glucuronate 2-hydroxy-atorvastatin-acyl-glucuronide
   2-hydroxy-atorvastatin-acyl-glucuronide [extracellular space] → 2-hydroxy-atorvastatin-acyl-glucuronide [cytosol]
   Genes: 1121864.4.445_58.peg

8. beta-glucuronidase reaction product export 2-hydroxy-atorvastatin-acid / ortho-hydroxy-atorvastatin acid
   2-hydroxy-atorvastatin-acid / ortho-hydroxy-atorvastatin acid [cytosol] → 2-hydroxy-atorvastatin-acid / ortho-hydroxy-atorvastatin acid [extracellular space]

9. transport of D-Glucuronate 2-hydroxy-atorvastatin-lactone-glucuronide
   2-hydroxy-atorvastatin-lactone-glucuronide [extracellular space] → 2-hydroxy-atorvastatin-lactone-glucuronide [cytosol]
   Genes: 1121864.4.445_58.peg

10. beta-glucuronidase reaction product export 2-hydroxy-atorvastatin-lactone / ortho-hydroxy-atorvastatin lactone
   2-hydroxy-atorvastatin-lactone / ortho-hydroxy-atorvastatin lactone [cytosol] → 2-hydroxy-atorvastatin-lactone / ortho-hydroxy-atorvastatin lactone [extracellular space]

11. Transport of D-Glucuronate (in),2-hydroxy S-ibuprofen-glucuronide
   2-hydroxy S-ibuprofen-glucuronide [extracellular space] → 2-hydroxy S-ibuprofen-glucuronide [cytosol]
   Genes: 1121864.4.445_58.peg

12. beta-glucuronidase reaction product export,2-hydroxy-S-ibuprofen
   2-hydroxy-S-ibuprofen [cytosol] → 2-hydroxy-S-ibuprofen [extracellular space]

13. transport of D-Glucuronate 2-Hydroxy Carbamazepine Glucuronide
   2-Hydroxy Carbamazepine Glucuronide [extracellular space] → 2-Hydroxy Carbamazepine Glucuronide [cytosol]
   Genes: 1121864.4.445_58.peg

14. beta-glucuronidase reaction product export 2-Hydroxycarbamazepine
   2-Hydroxycarbamazepine [cytosol] → 2-Hydroxycarbamazepine [extracellular space]

15. transport of D-Glucuronate 2-Hydroxymetronidazole Glucuronide
   2-Hydroxymetronidazole Glucuronide [extracellular space] → 2-Hydroxymetronidazole Glucuronide [cytosol]
   Genes: 1121864.4.445_58.peg

16. beta-glucuronidase reaction product export 2-Hydroxymetronidazole
   2-Hydroxymetronidazole [cytosol] → 2-Hydroxymetronidazole [extracellular space]

17. L-Dopa transport in via proton symport
   L-dopa [extracellular space] + proton [extracellular space] → L-dopa [cytosol] + proton [cytosol]

18. Transport of D-Glucuronate (in),3-hydroxy S-ibuprofen-glucuronide
   3-hydroxy S-ibuprofen-glucuronide [extracellular space] → 3-hydroxy S-ibuprofen-glucuronide [cytosol]
   Genes: 1121864.4.445_58.peg

19. beta-glucuronidase reaction product export,3-hydroxy S-ibuprofen
   3-hydroxy S-ibuprofen [cytosol] → 3-hydroxy S-ibuprofen [extracellular space]

20. beta-glucuronidase reaction product export 3-methoxy-acetaminophen
   3-methoxy-acetaminophen [cytosol] → 3-methoxy-acetaminophen [extracellular space]

21. transport of D-Glucuronate 3-Hydroxy Carbamazepine Glucuronide
   3-Hydroxy Carbamazepine Glucuronide [extracellular space] → 3-Hydroxy Carbamazepine Glucuronide [cytosol]
   Genes: 1121864.4.445_58.peg

22. beta-glucuronidase reaction product export 3-Hydroxycarbamazepine
   3-Hydroxycarbamazepine [cytosol] → 3-Hydroxycarbamazepine [extracellular space]

23. transport of D-Glucuronate 3-Hydroxydesloratadine Glucuronide
   3-Hydroxydesloratadine Glucuronide [extracellular space] → 3-Hydroxydesloratadine Glucuronide [cytosol]
   Genes: 1121864.4.445_58.peg

24. beta-glucuronidase reaction product export 3-Hydroxydesloratadine
   3-Hydroxydesloratadine [cytosol] → 3-Hydroxydesloratadine [extracellular space]

25. transport of D-Glucuronate 3-Hydroxy N-Desethylamiodarone Glucuronide (3-Hydroxy_MDEA_Glc) (M15)
   3-Hydroxy N-Desethylamiodarone Glucuronide (3-Hydroxy_MDEA_Glc) (M15) [extracellular space] → 3-Hydroxy N-Desethylamiodarone Glucuronide (3-Hydroxy_MDEA_Glc) (M15) [cytosol]
   Genes: 1121864.4.445_58.peg

26. beta-glucuronidase reaction product export 3-Hydroxy N-Desethylamiodarone (3-Hydroxy_MDEA) (M8)
   3-Hydroxy N-Desethylamiodarone (3-Hydroxy_MDEA) (M8) [cytosol] → 3-Hydroxy N-Desethylamiodarone (3-Hydroxy_MDEA) (M8) [extracellular space]

27. transport of D-Glucuronate 3-Hydroxymorphinan O-Glucuronide
   3-Hydroxymorphinan O-Glucuronide [extracellular space] → 3-Hydroxymorphinan O-Glucuronide [cytosol]
   Genes: 1121864.4.445_58.peg

28. beta-glucuronidase reaction product export 3-Hydroxymorphinan
   3-Hydroxymorphinan [cytosol] → 3-Hydroxymorphinan [extracellular space]

29. 4-aminobenzoic acid transport via proton symport
   4-Aminobenzoate [extracellular space] + proton [extracellular space] → 4-Aminobenzoate [cytosol] + proton [cytosol]

30. transport of D-Glucuronate 4-Dehydroxytempol 1-O-Glucuronide
   4-Dehydroxytempol 1-O-Glucuronide [extracellular space] → 4-Dehydroxytempol 1-O-Glucuronide [cytosol]
   Genes: 1121864.4.445_58.peg

31. beta-glucuronidase reaction product export 4-Dehydroxytempol
   4-Dehydroxytempol [cytosol] → 4-Dehydroxytempol [extracellular space]

32. transport of D-Glucuronate 4-OH-midazolam-glucuronide
   4-OH-midazolam-glucuronide [extracellular space] → 4-OH-midazolam-glucuronide [cytosol]
   Genes: 1121864.4.445_58.peg

33. beta-glucuronidase reaction product export 4-OH-midazolam
   4-OH-midazolam [cytosol] → 4-OH-midazolam [extracellular space]

34. transport of D-Glucuronate 4-Hydroxydiclofenac Glucuronide
   4-Hydroxydiclofenac Glucuronide [extracellular space] → 4-Hydroxydiclofenac Glucuronide [cytosol]
   Genes: 1121864.4.445_58.peg

35. beta-glucuronidase reaction product export 4-Hydroxydiclofenac
   4-Hydroxydiclofenac [cytosol] → 4-Hydroxydiclofenac [extracellular space]

36. transport of D-Glucuronate 4-Hydroxybenzyl Ketoprofen Glucuronide
   4-Hydroxybenzyl Ketoprofen Glucuronide [extracellular space] → 4-Hydroxybenzyl Ketoprofen Glucuronide [cytosol]
   Genes: 1121864.4.445_58.peg

37. beta-glucuronidase reaction product export 4-Hydroxybenzyl Ketoprofen
   4-Hydroxybenzyl Ketoprofen [cytosol] → 4-Hydroxybenzyl Ketoprofen [extracellular space]

38. transport of D-Glucuronate 4-Hydroxy Levamisole Glucuronide
   4-Hydroxy Levamisole Glucuronide [extracellular space] → 4-Hydroxy Levamisole Glucuronide [cytosol]
   Genes: 1121864.4.445_58.peg

39. beta-glucuronidase reaction product export 4-Hydroxy Levamisole (M1)
   4-Hydroxy Levamisole (M1) [cytosol] → 4-Hydroxy Levamisole (M1) [extracellular space]

40. transport of D-Glucuronate 4-Hydroxymethamphetamine Glucuronide
   4-Hydroxymethamphetamine Glucuronide [extracellular space] → 4-Hydroxymethamphetamine Glucuronide [cytosol]
   Genes: 1121864.4.445_58.peg

41. beta-glucuronidase reaction product export 4-Hydroxymethamphetamine
   4-Hydroxymethamphetamine [cytosol] → 4-Hydroxymethamphetamine [extracellular space]

42. transport of D-Glucuronate 4-Hydroxypropranolol Glucuronide
   4-Hydroxypropranolol Glucuronide [extracellular space] → 4-Hydroxypropranolol Glucuronide [cytosol]
   Genes: 1121864.4.445_58.peg

43. beta-glucuronidase reaction product export 4-Hydroxypropanolol
   4-Hydroxypropanolol [cytosol] → 4-Hydroxypropanolol [extracellular space]

44. transport of D-Glucuronate 4-Hydroxy Triazolam Glucuronide
   4-Hydroxy Triazolam Glucuronide [extracellular space] → 4-Hydroxy Triazolam Glucuronide [cytosol]
   Genes: 1121864.4.445_58.peg

45. beta-glucuronidase reaction product export 4-Hydroxytriazolam
   4-Hydroxytriazolam [cytosol] → 4-Hydroxytriazolam [extracellular space]

46. transport of D-Glucuronate 4-Hydroxyvoriconazole Glucuronide
   4-Hydroxyvoriconazole Glucuronide [extracellular space] → 4-Hydroxyvoriconazole Glucuronide [cytosol]
   Genes: 1121864.4.445_58.peg

47. beta-glucuronidase reaction product export 4-Hydroxyvoriconazole
   4-Hydroxyvoriconazole [cytosol] → 4-Hydroxyvoriconazole [extracellular space]

48. L-Dopa transport in via proton symport
   5-hydroxy-L-tryptophan [extracellular space] + proton [extracellular space] → 5-hydroxy-L-tryptophan [cytosol] + proton [cytosol]

49. transport of D-Glucuronate 5-hydroxy-fluvastatin-glucuronide
   5-hydroxy-fluvastatin-glucuronide [extracellular space] → 5-hydroxy-fluvastatin-glucuronide [cytosol]
   Genes: 1121864.4.445_58.peg

50. beta-glucuronidase reaction product export 5-hydroxy-fluvastatin
   5-hydroxy-fluvastatin [cytosol] → 5-hydroxy-fluvastatin [extracellular space]

51. transport of D-Glucuronate 5-Hydroxy-Sulfapyridine-O-Glucuronide
   5-Hydroxy-Sulfapyridine-O-Glucuronide [extracellular space] → 5-Hydroxy-Sulfapyridine-O-Glucuronide [cytosol]
   Genes: 1121864.4.445_58.peg

52. beta-glucuronidase reaction product export 5-Hydroxy-Sulfapyridine
   5-Hydroxy-Sulfapyridine [cytosol] → 5-Hydroxy-Sulfapyridine [extracellular space]

53. transport of D-Glucuronate 6-beta-OH-gliclazide-glucuronide
   6-beta-OH-gliclazide-glucuronide [extracellular space] → 6-beta-OH-gliclazide-glucuronide [cytosol]
   Genes: 1121864.4.445_58.peg

54. beta-glucuronidase reaction product export 6-beta-OH-gliclazide
   6-beta-OH-gliclazide [cytosol] → 6-beta-OH-gliclazide [extracellular space]

55. transport of D-Glucuronate 6-hydroxy-fluvastatin-glucuronide
   6-hydroxy-fluvastatin-glucuronide [extracellular space] → 6-hydroxy-fluvastatin-glucuronide [cytosol]
   Genes: 1121864.4.445_58.peg

56. beta-glucuronidase reaction product export 6-hydroxy-fluvastatin
   6-hydroxy-fluvastatin [cytosol] → 6-hydroxy-fluvastatin [extracellular space]

57. Transport of D-Glucuronate (in),7-beta-OH-gliclazide-glucuronide
   7-beta-OH-gliclazide-glucuronide [extracellular space] → 7-beta-OH-gliclazide-glucuronide [cytosol]
   Genes: 1121864.4.445_58.peg

58. beta-glucuronidase reaction product export,7-beta-OH-gliclazide
   7-beta-OH-gliclazide [cytosol] → 7-beta-OH-gliclazide [extracellular space]

59. transport of D-Glucuronate 7-hydroxy-Efavirenz Glucuronide
   7-hydroxy-Efavirenz Glucuronide [extracellular space] → 7-hydroxy-Efavirenz Glucuronide [cytosol]
   Genes: 1121864.4.445_58.peg

60. beta-glucuronidase reaction product export 7-hydroxy-Efavirenz
   7-hydroxy-Efavirenz [cytosol] → 7-hydroxy-Efavirenz [extracellular space]

61. transport of D-Glucuronate 8 14-Dihydroxyefavirenz Glucuronide
   8,14-Dihydroxyefavirenz Glucuronide [extracellular space] → 8,14-Dihydroxyefavirenz Glucuronide [cytosol]
   Genes: 1121864.4.445_58.peg

62. beta-glucuronidase reaction product export 8 14-Dihydroxyefavirenz
   8,14-Dihydroxyefavirenz [cytosol] → 8,14-Dihydroxyefavirenz [extracellular space]

63. transport of D-Glucuronate 8-hydroxy-Efavirenz Glucuronide
   8-hydroxy-Efavirenz Glucuronide [extracellular space] → 8-hydroxy-Efavirenz Glucuronide [cytosol]
   Genes: 1121864.4.445_58.peg

64. beta-glucuronidase reaction product export 8-hydroxy-Efavirenz
   8-hydroxy-Efavirenz [cytosol] → 8-hydroxy-Efavirenz [extracellular space]

65. Acetaldehyde Reversible Transport
   Acetaldehyde [extracellular space] ⇌ Acetaldehyde [cytosol]

66. N-acetylglucosamine transport via proton symport irreversible
   N-acetyl-D-glucosamine [extracellular space] + proton [extracellular space] → N-acetyl-D-glucosamine [cytosol] + proton [cytosol]

67. N-Acetyl-D-glucosamine transport via PEP:Pyr PTS, EC 2.7.1.69
   N-acetyl-D-glucosamine [extracellular space] + Phosphoenolpyruvate [cytosol] → N-acetyl-D-glucosamine 6-phosphate(2-) [cytosol] + Pyruvate [cytosol]
   Genes: g.29600.CDS.2290 and g.29600.CDS.2175 and unknown genes

68. Transport of Pyruvate Reversible via Proton Symport
   proton [extracellular space] + Pyruvate [extracellular space] ⇌ proton [cytosol] + Pyruvate [cytosol]

69. transport of D-Glucuronate Acetaminophen glucuronide
   Acetaminophen glucuronide [extracellular space] → Acetaminophen glucuronide [cytosol]
   Genes: 1121864.4.445_58.peg

70. transport of D-Glucuronate Acetaminophen Glucuronide
   Acetaminophen Glucuronide [extracellular space] → Acetaminophen Glucuronide [cytosol]
   Genes: 1121864.4.445_58.peg

71. beta-glucuronidase reaction product export Acetaminophen
   acetaminophen/ paracetamol [cytosol] → acetaminophen/ paracetamol [extracellular space]

72. R acetoin diffusion
   (R)-Acetoin [extracellular space] ⇌ (R)-Acetoin [cytosol]

73. transport of D-Glucuronate Acetyl 4-Aminobenzoylglycine Glucuronide
   Acetyl 4-Aminobenzoylglycine Glucuronide [extracellular space] → Acetyl 4-Aminobenzoylglycine Glucuronide [cytosol]
   Genes: 1121864.4.445_58.peg

74. beta-glucuronidase reaction product export Acetyl 4-Aminobenzoylglycine
   Acetyl 4-Aminobenzoylglycine [cytosol] → Acetyl 4-Aminobenzoylglycine [extracellular space]

75. acetate transporter
   Acetate [extracellular space] ⇌ Acetate [cytosol]

76. Adenosine Transport Cnt3
   Adenosine [extracellular space] + proton [extracellular space] ⇌ Adenosine [cytosol] + proton [cytosol]
   Genes: g.29600.CDS.129

77. Adenosylcobalamin transport via ABC system
   Adenosylcobalamin [extracellular space] + ATP [cytosol] + Water [cytosol] → Adenosylcobalamin [cytosol] + ADP [cytosol] + proton [cytosol] + hydrogenphosphate [cytosol]
   Genes: 1121864.4.576_55.peg or 1121864.4.578_56.peg

78. L-alanyl-L-aspartate transport via ABC system
   L-alanyl-L-aspartate [extracellular space] + ATP [cytosol] + Water [cytosol] → ADP [cytosol] + L-alanyl-L-aspartate [cytosol] + proton [cytosol] + hydrogenphosphate [cytosol]
   Genes: (g.29600.CDS.458 or g.29600.CDS.311) or (g.29600.CDS.584 or g.29600.CDS.460) or (g.29600.CDS.716 or g.29600.CDS.705) or (g.29600.CDS.1055 or g.29600.CDS.51 or g.29600.CDS.1500 or g.29600.CDS.79 or g.29600.CDS.120 or g.29600.CDS.1508)

79. L-alanyl-L-glutamine transport via ABC system
   L-alanyl-L-glutamine [extracellular space] + ATP [cytosol] + Water [cytosol] → ADP [cytosol] + L-alanyl-L-glutamine [cytosol] + proton [cytosol] + hydrogenphosphate [cytosol]
   Genes: (g.29600.CDS.458 or g.29600.CDS.311) or (g.29600.CDS.584 or g.29600.CDS.460) or (g.29600.CDS.716 or g.29600.CDS.705) or (g.29600.CDS.51 or g.29600.CDS.1500 or g.29600.CDS.1055 or g.29600.CDS.1508 or g.29600.CDS.120 or g.29600.CDS.79)

80. L-alanyl-L-glutamate transport via ABC system
   L-alanyl-L-glutamate [extracellular space] + ATP [cytosol] + Water [cytosol] → ADP [cytosol] + L-alanyl-L-glutamate [cytosol] + proton [cytosol] + hydrogenphosphate [cytosol]
   Genes: (g.29600.CDS.458 or g.29600.CDS.311) or (g.29600.CDS.460 or g.29600.CDS.584) or (g.29600.CDS.716 or g.29600.CDS.705) or (g.29600.CDS.79 or g.29600.CDS.120 or g.29600.CDS.1508 or g.29600.CDS.51 or g.29600.CDS.1500 or g.29600.CDS.1055)

81. L-alanylglycine transport via ABC system
   L-alanylglycine [extracellular space] + ATP [cytosol] + Water [cytosol] → ADP [cytosol] + L-alanylglycine [cytosol] + proton [cytosol] + hydrogenphosphate [cytosol]
   Genes: (g.29600.CDS.458 or g.29600.CDS.311) or (g.29600.CDS.460 or g.29600.CDS.584) or (g.29600.CDS.705 or g.29600.CDS.716) or (g.29600.CDS.51 or g.29600.CDS.1500 or g.29600.CDS.1055 or g.29600.CDS.120 or g.29600.CDS.1508 or g.29600.CDS.79)

82. L-alanyl-L-histidine transport via ABC system
   L-alanyl-L-histidine [extracellular space] + ATP [cytosol] + Water [cytosol] → ADP [cytosol] + L-alanyl-L-histidine [cytosol] + proton [cytosol] + hydrogenphosphate [cytosol]
   Genes: (g.29600.CDS.311 or g.29600.CDS.458) or (g.29600.CDS.584 or g.29600.CDS.460) or (g.29600.CDS.705 or g.29600.CDS.716) or (g.29600.CDS.1508 or g.29600.CDS.120 or g.29600.CDS.79 or g.29600.CDS.51 or g.29600.CDS.1500 or g.29600.CDS.1055)

83. L-alanyl-L-leucine transport via ABC system
   L-alanyl-L-leucine [extracellular space] + ATP [cytosol] + Water [cytosol] → ADP [cytosol] + L-alanyl-L-leucine [cytosol] + proton [cytosol] + hydrogenphosphate [cytosol]
   Genes: (g.29600.CDS.311 or g.29600.CDS.458) or (g.29600.CDS.584 or g.29600.CDS.460) or (g.29600.CDS.716 or g.29600.CDS.705) or (g.29600.CDS.1508 or g.29600.CDS.120 or g.29600.CDS.79 or g.29600.CDS.1055 or g.29600.CDS.1500 or g.29600.CDS.51)

84. Transport of Alanine via Pat4
   L-alanine [extracellular space] ⇌ L-alanine [cytosol]
   Genes: 1121864.4.835.peg

85. L-alanyl-L-threonine transport via ABC system
   L-alanyl-L-threonine [extracellular space] + ATP [cytosol] + Water [cytosol] → ADP [cytosol] + L-alanyl-L-threonine [cytosol] + proton [cytosol] + hydrogenphosphate [cytosol]
   Genes: (g.29600.CDS.311 or g.29600.CDS.458) or (g.29600.CDS.584 or g.29600.CDS.460) or (g.29600.CDS.716 or g.29600.CDS.705) or (g.29600.CDS.1055 or g.29600.CDS.51 or g.29600.CDS.1500 or g.29600.CDS.120 or g.29600.CDS.1508 or g.29600.CDS.79)

86. transport of D-Glucuronate 4-Hydroxyalprazolam Glucuronide
   4-Hydroxyalprazolam Glucuronide [extracellular space] → 4-Hydroxyalprazolam Glucuronide [cytosol]
   Genes: 1121864.4.445_58.peg

87. beta-glucuronidase reaction product export 4-Hydroxyalprazolam
   4-Hydroxyalprazolam [cytosol] → 4-Hydroxyalprazolam [extracellular space]

88. transport of D-Glucuronate Alpha-Hydroxyalprazolam Glucuronide
   Alpha-Hydroxyalprazolam Glucuronide [extracellular space] → Alpha-Hydroxyalprazolam Glucuronide [cytosol]
   Genes: 1121864.4.445_58.peg

89. beta-glucuronidase reaction product export Alpha-Hydroxyalprazolam
   Alpha-Hydroxyalprazolam [cytosol] → Alpha-Hydroxyalprazolam [extracellular space]

90. transport of D-Glucuronate Desmethylalfentanil Glucuronide (AM14 Glucuronide)
   Desmethylalfentanil Glucuronide (AM14 Glucuronide) [extracellular space] → Desmethylalfentanil Glucuronide (AM14 Glucuronide) [cytosol]
   Genes: 1121864.4.445_58.peg

91. beta-glucuronidase reaction product export Desmethylalfentanil (AM14)
   Desmethylalfentanil (AM14) [cytosol] → Desmethylalfentanil (AM14) [extracellular space]

92. beta-glucuronidase reaction product export AM1c (cyclosporine)
   AM1c (cyclosporine) [cytosol] → AM1c (cyclosporine) [extracellular space]

93. transport of D-Glucuronate AM1c-glucuronide (cyclosporine)
   AM1c-glucuronide (cyclosporine) [extracellular space] → AM1c-glucuronide (cyclosporine) [cytosol]
   Genes: 1121864.4.445_58.peg

94. transport of D-Glucuronate N-(4-Hydroxyphenyl)Propanamide Glucuronide (AM5 Glucuronide)
   N-(4-Hydroxyphenyl)Propanamide Glucuronide (AM5 Glucuronide) [extracellular space] → N-(4-Hydroxyphenyl)Propanamide Glucuronide (AM5 Glucuronide) [cytosol]
   Genes: 1121864.4.445_58.peg

95. beta-glucuronidase reaction product export N-(4-Hydroxyphenyl)Propanamide (AM5)
   N-(4-Hydroxyphenyl)Propanamide (AM5) [cytosol] → N-(4-Hydroxyphenyl)Propanamide (AM5) [extracellular space]

96. transport of D-Glucuronate Desmethylnoralfentanil Glucuronide (AM6 Glucuronide)
   Desmethylnoralfentanil Glucuronide (AM6 Glucuronide) [extracellular space] → Desmethylnoralfentanil Glucuronide (AM6 Glucuronide) [cytosol]
   Genes: 1121864.4.445_58.peg

97. beta-glucuronidase reaction product export Desmethylnoralfentanil (AM6)
   Desmethylnoralfentanil (AM6) [cytosol] → Desmethylnoralfentanil (AM6) [extracellular space]

98. transport of D-Glucuronate Carboxylamiodarone Glucuronide (M19)
   Carboxylamiodarone Glucuronide (M19) [extracellular space] → Carboxylamiodarone Glucuronide (M19) [cytosol]
   Genes: 1121864.4.445_58.peg

99. beta-glucuronidase reaction product export Carboxylamiodarone (M12)
   Carboxylamiodarone (M12) [cytosol] → Carboxylamiodarone (M12) [extracellular space]

100. transport of D-Glucuronate Amiodarone Glucuronide (M16)
   Amiodarone Glucuronide (M16) [extracellular space] → Amiodarone Glucuronide (M16) [cytosol]
   Genes: 1121864.4.445_58.peg

101. beta-glucuronidase reaction product export Amiodarone
   Amiodarone [cytosol] → Amiodarone [extracellular space]

102. transport of D-Glucuronate Amantadine M6 Glucuronide
   Amantadine M6 Glucuronide [extracellular space] → Amantadine M6 Glucuronide [cytosol]
   Genes: 1121864.4.445_58.peg

103. beta-glucuronidase reaction product export Oxidation Product Of M3 M6
   Oxidation Product Of M3 M6 [cytosol] → Oxidation Product Of M3 M6 [extracellular space]

104. transport of D-Glucuronate 4-Aminobenzoylglycine Glucuronide
   4-Aminobenzoylglycine Glucuronide [extracellular space] → 4-Aminobenzoylglycine Glucuronide [cytosol]
   Genes: 1121864.4.445_58.peg

105. beta-glucuronidase reaction product export 4-Aminobenzoylglycine
   4-Aminobenzoylglycine [cytosol] → 4-Aminobenzoylglycine [extracellular space]

106. arbutin transport via PEP:Pyr PTS
   Arbutin [extracellular space] + Phosphoenolpyruvate [cytosol] → Arbutin 6-phosphate [cytosol] + Pyruvate [cytosol]
   Genes: g.29600.CDS.2175 and g.29600.CDS.2290 and g.29600.CDS.392 and g.29600.CDS.392 and g.29600.CDS.392

107. L-arabinose transport via ABC system, EC 3.6.3.17
   L-arabinose [extracellular space] + ATP [cytosol] + Water [cytosol] → ADP [cytosol] + L-arabinose [cytosol] + proton [cytosol] + hydrogenphosphate [cytosol]
   Genes: ((g.29600.CDS.1904 or g.29600.CDS.408 or g.29600.CDS.421) and (g.29600.CDS.666 or g.29600.CDS.1491) and (g.29600.CDS.1837 or g.29600.CDS.554)) or g.29600.CDS.797

108. L arginine transport in via proton symport
   L-arginine [extracellular space] + proton [extracellular space] → L-arginine [cytosol] + proton [cytosol]
   Genes: g.29600.CDS.1083

109. arsenobetaine transport in via ABC system
   Arsenobetaine [extracellular space] + ATP [cytosol] + Water [cytosol] → ADP [cytosol] + Arsenobetaine [cytosol] + proton [cytosol] + hydrogenphosphate [cytosol]
   Genes: g.29600.CDS.937 and g.29600.CDS.937 and g.29600.CDS.377

110. beta-glucuronidase reaction product export atorvastatin-acid
   atorvastatin-acid [cytosol] → atorvastatin-acid [extracellular space]

111. transport of D-Glucuronate atorvastatin-acyl-glucuronide / G2
   atorvastatin-acyl-glucuronide / G2 [extracellular space] → atorvastatin-acyl-glucuronide / G2 [cytosol]
   Genes: 1121864.4.445_58.peg

112. transport of D-Glucuronate atorvastatin-ether-glucuronide -G1
   atorvastatin-ether-glucuronide -G1 [extracellular space] → atorvastatin-ether-glucuronide -G1 [cytosol]
   Genes: 1121864.4.445_58.peg

113. transport of D-Glucuronate atorvastatin-lactone-ether-glucuronide / G3
   atorvastatin-lactone-ether-glucuronide / G3 [extracellular space] → atorvastatin-lactone-ether-glucuronide / G3 [cytosol]
   Genes: 1121864.4.445_58.peg

114. beta-glucuronidase reaction product export atorvastatin-lactone
   atorvastatin-lactone [cytosol] → atorvastatin-lactone [extracellular space]

115. transport of D-Glucuronate Bis-(P-Hydroxy-Phenyl)-Pyridyl-2-Methane Glucuronide
   Bis-(P-Hydroxy-Phenyl)-Pyridyl-2-Methane Glucuronide [extracellular space] → Bis-(P-Hydroxy-Phenyl)-Pyridyl-2-Methane Glucuronide [cytosol]
   Genes: 1121864.4.445_58.peg

116. beta-glucuronidase reaction product export (Bis-(P-Hydroxyphenyl)-Pyridyl-2-Methane
   (Bis-(P-Hydroxyphenyl)-Pyridyl-2-Methane [cytosol] → (Bis-(P-Hydroxyphenyl)-Pyridyl-2-Methane [extracellular space]

117. beta-glucuronidase reaction product export BILR 355
   BILR 355 [cytosol] → BILR 355 [extracellular space]

118. transport of D-Glucuronate BILR M10
   BILR M10 [extracellular space] → BILR M10 [cytosol]
   Genes: 1121864.4.445_58.peg

119. transport of D-Glucuronate BILR M12
   BILR M12 [extracellular space] → BILR M12 [cytosol]
   Genes: 1121864.4.445_58.peg

120. beta-glucuronidase reaction product export BILR M14
   BILR M14 [cytosol] → BILR M14 [extracellular space]

121. transport of D-Glucuronate BILR M15
   BILR M15 [extracellular space] → BILR M15 [cytosol]
   Genes: 1121864.4.445_58.peg

122. transport of D-Glucuronate BILR M16
   BILR M16 [extracellular space] → BILR M16 [cytosol]
   Genes: 1121864.4.445_58.peg

123. beta-glucuronidase reaction product export BILR M7
   BILR M7 [cytosol] → BILR M7 [extracellular space]

124. transport of D-Glucuronate Bosentan Glucuronide
   Bosentan Glucuronide [extracellular space] → Bosentan Glucuronide [cytosol]
   Genes: 1121864.4.445_58.peg

125. beta-glucuronidase reaction product export Bosentan
   Bosentan [cytosol] → Bosentan [extracellular space]

126. Biotin transport via ABC system
   ATP [cytosol] + Biotin [extracellular space] + Water [cytosol] → ADP [cytosol] + Biotin [cytosol] + proton [cytosol] + hydrogenphosphate [cytosol]
   Genes: 1121864.4.28_16.peg or 1121864.4.526_16.peg

127. transport of D-Glucuronate Benzoic acid glucuronide
   Benzoic Acid Glucuronide [extracellular space] → Benzoic Acid Glucuronide [cytosol]
   Genes: 1121864.4.445_58.peg

128. beta-glucuronidase reaction product export Benzoate
   benzoate [cytosol] → benzoate [extracellular space]

129. Transport of D-Glucuronate (in),S-carboxy ibuprofen glucuronide
   S-carboxy ibuprofen glucuronide [extracellular space] → S-carboxy ibuprofen glucuronide [cytosol]
   Genes: 1121864.4.445_58.peg

130. beta-glucuronidase reaction product export,S-carboxy ibuprofen
   S-carboxy ibuprofen [cytosol] → S-carboxy ibuprofen [extracellular space]

131. Calcium transport via proton antiport, irreversible
   calcium(2+) [extracellular space] + proton [cytosol] → calcium(2+) [cytosol] + proton [extracellular space]

132. Cob(1)alamin transport via ABC system, EC 3.6.3.33
   ATP [cytosol] + Cob(I)alamin [extracellular space] + Water [cytosol] → ADP [cytosol] + Cob(I)alamin [cytosol] + proton [cytosol] + hydrogenphosphate [cytosol]
   Genes: g.29600.CDS.601 and g.29600.CDS.352 and unknown genes

133. Cob(II)alamin transport via ABC system
   ATP [cytosol] + Cob(II)alamin [extracellular space] + Water [cytosol] → ADP [cytosol] + Cob(II)alamin [cytosol] + proton [cytosol] + hydrogenphosphate [cytosol]
   Genes: g.29600.CDS.601 and unknown gene and g.29600.CDS.352

134. transport of D-Glucuronate Carbamazepine Glucuronide
   Carbamazepine Glucuronide [extracellular space] → Carbamazepine Glucuronide [cytosol]
   Genes: 1121864.4.445_58.peg

135. beta-glucuronidase reaction product export Carbamazepine
   Carbamazepine [cytosol] → Carbamazepine [extracellular space]

136. cadmium transport out via ABC system, EC 3.6.3.3, 3.6.3.46
   ATP [cytosol] + Cadmium [cytosol] + Water [cytosol] → ADP [cytosol] + Cadmium [extracellular space] + proton [cytosol] + hydrogenphosphate [cytosol]
   Genes: g.29600.CDS.66 or g.29600.CDS.2082 or g.29600.CDS.1789

137. transport of D-Glucuronate CD6168 Glucuronide
   CD6168 Glucuronide [extracellular space] → CD6168 Glucuronide [cytosol]
   Genes: 1121864.4.445_58.peg

138. beta-glucuronidase reaction product export CD6168
   CD6168 [cytosol] → CD6168 [extracellular space]

139. cellobiose transport via PEPPyr PTS
   cellobiose [extracellular space] + Phosphoenolpyruvate [cytosol] → 6-Phospho-beta-D-glucosyl-(1,4)-D-glucose [cytosol] + Pyruvate [cytosol]
   Genes: ((g.29600.CDS.1041 or g.29600.CDS.1234 or g.29600.CDS.516 or g.29600.CDS.709 or g.29600.CDS.475 or g.29600.CDS.214) and (g.29600.CDS.1328 or g.29600.CDS.521 or g.29600.CDS.644)) or (g.29600.CDS.1459 or g.29600.CDS.1471 or g.29600.CDS.333 or g.29600.CDS.36)

140. L-cysteinylglycine transport via ABC system
   ATP [cytosol] + L-cysteinylglycine [extracellular space] + Water [cytosol] → ADP [cytosol] + L-cysteinylglycine [cytosol] + proton [cytosol] + hydrogenphosphate [cytosol]
   Genes: (g.29600.CDS.458 or g.29600.CDS.311) or (g.29600.CDS.460 or g.29600.CDS.584) or (g.29600.CDS.716 or g.29600.CDS.705) or (g.29600.CDS.51 or g.29600.CDS.1500 or g.29600.CDS.1055 or g.29600.CDS.79 or g.29600.CDS.120 or g.29600.CDS.1508)

141. transport of D-Glucuronate Chloramphenicol 3-Glucuronide
   Chloramphenicol 3-Glucuronide [extracellular space] → Chloramphenicol 3-Glucuronide [cytosol]
   Genes: 1121864.4.445_58.peg

142. beta-glucuronidase reaction product export Chloramphenicol
   Chloramphenicol [cytosol] → Chloramphenicol [extracellular space]

143. transport of D-Glucuronate Carboxycelecoxib Glucuronide
   Carboxycelecoxib Glucuronide [extracellular space] → Carboxycelecoxib Glucuronide [cytosol]
   Genes: 1121864.4.445_58.peg

144. beta-glucuronidase reaction product export Carboxycelecoxib
   Carboxycelecoxib [cytosol] → Carboxycelecoxib [extracellular space]

145. transport of D-Glucuronate Celecoxib Glucuronide
   Celecoxib Glucuronide [extracellular space] → Celecoxib Glucuronide [cytosol]
   Genes: 1121864.4.445_58.peg

146. beta-glucuronidase reaction product export Celecoxib
   Celecoxib [cytosol] → Celecoxib [extracellular space]

147. beta-glucuronidase reaction product export Clopidogrel Carboxylic Acid
   Clopidogrel Carboxylic Acid [cytosol] → Clopidogrel Carboxylic Acid [extracellular space]

148. transport of D-Glucuronate Clopidogrel Acyl-Beta-D-Glucuronide
   Clopidogrel Acyl-Beta-D-Glucuronide [extracellular space] → Clopidogrel Acyl-Beta-D-Glucuronide [cytosol]
   Genes: 1121864.4.445_58.peg

149. CO2 Transporter via Diffusion
   Carbon dioxide [extracellular space] ⇌ Carbon dioxide [cytosol]

150. cobalt transport in/out via permease (no H+)
   Co2+ [cytosol] ⇌ Co2+ [extracellular space]
   Genes: g.29600.CDS.1494

151. chromate transport out via proton antiport
   chromate [cytosol] + proton [extracellular space] ⇌ chromate [extracellular space] + proton [cytosol]
   Genes: g.29600.CDS.977

152. beta-glucuronidase reaction product export cerivastatin-M1
   cerivastatin-M1 [cytosol] → cerivastatin-M1 [extracellular space]

153. beta-glucuronidase reaction product export cerivastatin-M23
   cerivastatin-M23 [cytosol] → cerivastatin-M23 [extracellular space]

154. Crotono-betaine ABC transport
   ATP [cytosol] + crotonobetaine [extracellular space] + Water [cytosol] → ADP [cytosol] + crotonobetaine [cytosol] + proton [cytosol] + hydrogenphosphate [cytosol]
   Genes: g.29600.CDS.937 and g.29600.CDS.937 and g.29600.CDS.377

155. transport of D-Glucuronate cerivastatin-M1-glucuronide
   cerivastatin-M1-glucuronide [extracellular space] → cerivastatin-M1-glucuronide [cytosol]
   Genes: 1121864.4.445_58.peg

156. transport of D-Glucuronate cerivastatin-M23-glucuronide
   cerivastatin-M23-glucuronide [extracellular space] → cerivastatin-M23-glucuronide [cytosol]
   Genes: 1121864.4.445_58.peg

157. Cytidine Transport in via Proton Symport, Reversible
   Cytidine [extracellular space] + proton [extracellular space] ⇌ Cytidine [cytosol] + proton [cytosol]
   Genes: g.29600.CDS.129

158. transport of D-Glucuronate Deaminated Amiodarone Glucuronide (M14)
   Deaminated Amiodarone Glucuronide (M14) [extracellular space] → Deaminated Amiodarone Glucuronide (M14) [cytosol]
   Genes: 1121864.4.445_58.peg

159. beta-glucuronidase reaction product export Deaminated Amiodarone (M5)
   Deaminated Amiodarone (M5) [cytosol] → Deaminated Amiodarone (M5) [extracellular space]

160. deoxyadenosine transport in via proton symport reversible
   2-deoxyadenosine [extracellular space] + proton [extracellular space] ⇌ 2-deoxyadenosine [cytosol] + proton [cytosol]
   Genes: g.29600.CDS.129 and unknown gene

161. D-Alanine Transport via Proton Symport
   D-alanine [extracellular space] + proton [extracellular space] ⇌ D-alanine [cytosol] + proton [cytosol]
   Genes: g.29600.CDS.510 or (g.29600.CDS.510 and unknown gene)

162. transport of D-Glucuronate Diclofenac Acyl Glucuronide
   Diclofenac Acyl Glucuronide [extracellular space] → Diclofenac Acyl Glucuronide [cytosol]
   Genes: 1121864.4.445_58.peg

163. beta-glucuronidase reaction product export Diclofenac
   Diclofenac [cytosol] → Diclofenac [extracellular space]

164. deoxycytidine transport in via proton symport reversible
   Deoxycytidine [extracellular space] + proton [extracellular space] ⇌ Deoxycytidine [cytosol] + proton [cytosol]
   Genes: g.29600.CDS.129

165. transport of D-Glucuronate Di-N-Desethylamiodarone Glucuronide Conjugate (DDEA_Glc)
   Di-N-Desethylamiodarone Glucuronide Conjugate (DDEA_Glc) [extracellular space] → Di-N-Desethylamiodarone Glucuronide Conjugate (DDEA_Glc) [cytosol]
   Genes: 1121864.4.445_58.peg

Subsystem: Transport, extracellular